Cell cycle organisation > DNA replication > preinitiation > MCM replicative DNA helicase complex > component MCM7
Carica papaya, MapMan bin assignment (PLAZA 5.0)

Identifier: 13.2.1.2.6
Parent bin: Cell cycle organisation > DNA replication > preinitiation > MCM replicative DNA helicase complex

Genes assigned to this bin (1):
- Cpa.g.sc18.41
